Organism: Setaria italica. PlantSEED functional roles with their genes and reactions; genes were assigned by protein similarity to curated Arabidopsis enzymes.

Acetyl-CoA acetyltransferase (EC 2.3.1.9)
  genes: Si035587m, Si017147m, Si001588m, Si003974m, Si010265m
  2 Acetyl-CoA <=> CoA + Acetoacetyl-CoA
Hydroxymethylglutaryl-CoA synthase (EC 2.3.3.10)
  genes: Si035565m, Si015389m, Si029736m
  H2O + Acetyl-CoA + Acetoacetyl-CoA => CoA + H+ + HMG-CoA
Hydroxymethylglutaryl-CoA reductase (EC 1.1.1.34)
  genes: Si029207m, Si013486m, Si019865m
  2 NADP + CoA + Mevalonic acid <=> 2 NADPH + 2 H+ + HMG-CoA
Mevalonate kinase (EC 2.7.1.36)
  genes: Si030132m, Si023132m
  ATP + Mevalonic acid <=> ADP + H+ + 5-phosphomevalonate
Phosphomevalonate kinase (EC 2.7.4.2)
  genes: Si035267m
  ATP + H+ + 5-phosphomevalonate <=> ADP + 5-diphosphomevalonate
Diphosphomevalonate decarboxylase (EC 4.1.1.33)
  genes: Si022131m, Si017062m
  ATP + 5-diphosphomevalonate => ADP + Phosphate + CO2 + H+ + Isopentenyldiphosphate
Isopentenyl-diphosphate delta-isomerase (EC 5.3.3.2)
  genes: Si022815m, Si033005m, Si030981m
  Isopentenyldiphosphate <=> DMAPP

PlantSEED subsystem: Isoprenoid biosynthesis, mevalonate branch.
Class: Cofactors
MetaCyc pathways covered: mevalonate pathway I